Pathway: Phenylalanine, tyrosine and tryptophan biosynthesis - Micrococcus luteus
KEGG pathway mlu00400
Organism: Micrococcus luteus (Prokaryotes > Bacteria > Actinomycetota > Micrococcus)
The steps and any description are KEGG's general ones. This genome's genes are matched to them by orthology.
Class: Metabolism > Amino acid metabolism

Shikimate pathway, phosphoenolpyruvate + erythrose-4P => chorismate (module M00022, partly present):
1. Phosphoenolpyruvate + D-Erythrose 4-phosphate => 2-Dehydro-3-deoxy-D-arabino-heptonate 7-phosphate. Phosphoenolpyruvate + D-Erythrose 4-phosphate + H2O <=> 2-Dehydro-3-deoxy-D-arabino-heptonate 7-phosphate + Orthophosphate (R01826, EC 2.5.1.54). Catalysed by 3-deoxy-7-phosphoheptulonate synthase: Mlut_13760.
2. 2-Dehydro-3-deoxy-D-arabino-heptonate 7-phosphate => 3-Dehydroquinate. 2-Dehydro-3-deoxy-D-arabino-heptonate 7-phosphate <=> 3-Dehydroquinate + Orthophosphate (R03083, EC 4.2.3.4). Catalysed by 3-dehydroquinate synthase: Mlut_12660.
3. 3-Dehydroquinate <=> 3-Dehydroshikimate. 3-Dehydroquinate <=> 3-Dehydroshikimate + H2O (R03084, EC 4.2.1.10). Catalysed by 3-dehydroquinate dehydratase II: Mlut_21280.
4. 3-Dehydroshikimate <=> Shikimate. Reaction R02413. No gene is listed for this step.
5. Shikimate => Shikimate 3-phosphate. ATP + Shikimate <=> ADP + Shikimate 3-phosphate (R02412, EC 2.7.1.71). Catalysed by shikimate kinase: Mlut_12670.
6. Shikimate 3-phosphate <=> 5-O-(1-Carboxyvinyl)-3-phosphoshikimate. Phosphoenolpyruvate + Shikimate 3-phosphate <=> Orthophosphate + 5-O-(1-Carboxyvinyl)-3-phosphoshikimate (R03460, EC 2.5.1.19). Catalysed by 3-phosphoshikimate 1-carboxyvinyltransferase: Mlut_07690.
7. 5-O-(1-Carboxyvinyl)-3-phosphoshikimate => Chorismate. 5-O-(1-Carboxyvinyl)-3-phosphoshikimate <=> Chorismate + Orthophosphate (R01714, EC 4.2.3.5). Catalysed by chorismate synthase: Mlut_12680.

Tryptophan biosynthesis, chorismate => tryptophan (module M00023, partly present):
1. Chorismate => Anthranilate. Chorismate + Ammonia <=> Anthranilate + Pyruvate + H2O (R00985, EC 4.1.3.27). Catalysed by anthranilate synthase component I: Mlut_10930. Alternatively: Chorismate + L-Glutamine <=> Anthranilate + Pyruvate + L-Glutamate (R00986, EC 4.1.3.27). Catalysed by anthranilate synthase component I: Mlut_10930.
2. Anthranilate <=> N-(5-Phospho-D-ribosyl)anthranilate. N-(5-Phospho-D-ribosyl)anthranilate + Diphosphate <=> Anthranilate + 5-Phospho-alpha-D-ribose 1-diphosphate (R01073, EC 2.4.2.18). Catalysed by anthranilate phosphoribosyltransferase: Mlut_12110.
3. N-(5-Phospho-D-ribosyl)anthranilate <=> 1-(2-Carboxyphenylamino)-1-deoxy-D-ribulose 5-phosphate (R03509, EC 5.3.1.24). Catalysed by phosphoribosyl isomerase A: Mlut_07390.
4. 1-(2-Carboxyphenylamino)-1-deoxy-D-ribulose 5-phosphate <=> Indoleglycerol phosphate. 1-(2-Carboxyphenylamino)-1-deoxy-D-ribulose 5-phosphate <=> Indoleglycerol phosphate + CO2 + H2O (R03508, EC 4.1.1.48). Catalysed by indole-3-glycerol phosphate synthase: Mlut_10960.
5. Indoleglycerol phosphate <=> L-Tryptophan. L-Serine + Indoleglycerol phosphate <=> L-Tryptophan + D-Glyceraldehyde 3-phosphate + H2O (R02722, EC 4.2.1.20). Catalysed by tryptophan synthase alpha chain: Mlut_10980; tryptophan synthase beta chain: Mlut_10970.

Phenylalanine biosynthesis, chorismate => phenylpyruvate => phenylalanine (module M00024, partly present):
1. Chorismate <=> Prephenate (R01715, EC 5.4.99.5). Catalysed by chorismate mutase: Mlut_14790.
2. Prephenate => Phenylpyruvate. Prephenate <=> Phenylpyruvate + H2O + CO2 (R01373, EC 4.2.1.51). Catalysed by prephenate dehydratase: Mlut_01130.
3. Phenylpyruvate <=> L-Phenylalanine. L-Phenylalanine + 2-Oxoglutarate <=> Phenylpyruvate + L-Glutamate (R00694, EC 2.6.1.1, 2.6.1.9). Catalysed by aspartate aminotransferase: Mlut_17330; histidinol-phosphate aminotransferase: Mlut_07350, Mlut_20100.

Tyrosine biosynthesis, chorismate => HPP => tyrosine (module M00025, partly present):
1. Chorismate <=> Prephenate. Reaction R01715 (Mlut_14790), as in step 1 of module M00024.
2. Prephenate <=> 3-(4-Hydroxyphenyl)pyruvate. Prephenate + NAD+ <=> 3-(4-Hydroxyphenyl)pyruvate + CO2 + NADH + H+ (R01728, EC 1.3.1.12). Catalysed by prephenate dehydrogenase: Mlut_14060.
3. 3-(4-Hydroxyphenyl)pyruvate <=> L-Tyrosine. L-Tyrosine + 2-Oxoglutarate <=> 3-(4-Hydroxyphenyl)pyruvate + L-Glutamate (R00734, EC 2.6.1.1, 2.6.1.9). Catalysed by aspartate aminotransferase: Mlut_17330; histidinol-phosphate aminotransferase: Mlut_07350, Mlut_20100.

Further reactions:
L-Arogenate => L-Phenylalanine. L-Arogenate <=> L-Phenylalanine + H2O + CO2 (R00691, EC 4.2.1.51). Catalysed by prephenate dehydratase: Mlut_01130.
Indoleglycerol phosphate <=> Indole. Indoleglycerol phosphate <=> Indole + D-Glyceraldehyde 3-phosphate (R02340, EC 4.2.1.20). Catalysed by tryptophan synthase alpha chain: Mlut_10980; tryptophan synthase beta chain: Mlut_10970.
Indole => L-Tryptophan. L-Serine + Indole <=> L-Tryptophan + H2O (R00674, EC 4.2.1.20). Catalysed by tryptophan synthase alpha chain: Mlut_10980; tryptophan synthase beta chain: Mlut_10970.
